# Protein homeostasis > ubiquitin-proteasome system > ubiquitin-fold protein conjugation > ubiquitin conjugation (ubiquitylation) > ubiquitin-ligase E3 activities > RING-domain E3 ligase activities > RING-H2-class ligase activities > ATL-subclass ligase

Organism: Davidia involucrata
Source: MapMan bin assignment (PLAZA 5.0)

Genes assigned to this bin (68):
- Dinv01386
- Dinv02389
- Dinv07944
- Dinv08550
- Dinv08872
- Dinv08878
- Dinv09001
- Dinv09644
- Dinv12355
- Dinv12571
- Dinv13240
- Dinv13634
- Dinv16982
- Dinv19271
- Dinv20377
- Dinv20679
- Dinv20820
- Dinv21844
- Dinv22261
- Dinv23571
- Dinv23971
- Dinv24165
- Dinv24885
- Dinv25226
- Dinv25338
- Dinv27041
- Dinv28968
- Dinv28970
- Dinv29297
- Dinv29390
- Dinv29526
- Dinv29727
- Dinv30651
- Dinv31016
- Dinv31086
- Dinv31445
- Dinv31778
- Dinv31976
- Dinv32423
- Dinv33509
- Dinv34471
- Dinv34613
- Dinv35042
- Dinv36674
- Dinv37355
- Dinv37400
- Dinv37532
- Dinv38739
- Dinv38814
- Dinv40143
- Dinv40207
- Dinv40261
- Dinv40645
- Dinv40755
- Dinv41209
- Dinv41302
- Dinv42102
- Dinv42371
- Dinv42662
- Dinv42665
- Dinv43318
- Dinv43591
- Dinv43869
- Dinv43986
- Dinv44025
- Dinv44352
- Dinv44812
- Dinv44815

Identifier: 19.2.2.1.4.3.3.1
Parent bin: Protein homeostasis > ubiquitin-proteasome system > ubiquitin-fold protein conjugation > ubiquitin conjugation (ubiquitylation) > ubiquitin-ligase E3 activities > RING-domain E3 ligase activities > RING-H2-class ligase activities
